MapMan bin: Coenzyme metabolism > coenzyme A biosynthesis > pantothenate biosynthesis
Species: Oryza sativa ssp. japonica
Database: MapMan bin assignment (PLAZA 5.0)
Identifier: 7.4.1
Parent bin: Coenzyme metabolism > coenzyme A biosynthesis
Child terms with annotated genes: Coenzyme metabolism > coenzyme A biosynthesis > pantothenate biosynthesis > ketopantoate hydroxymethyltransferase (2); Coenzyme metabolism > coenzyme A biosynthesis > pantothenate biosynthesis > pantoate:beta-alanine ligase (1)

Coenzyme metabolism > coenzyme A biosynthesis > pantothenate biosynthesis > ketopantoate hydroxymethyltransferase (2):
- LOC4326739 (3-methyl-2-oxobutanoate hydroxymethyltransferase 1, mitochondrial-like)
- LOC107275880 (3-methyl-2-oxobutanoate hydroxymethyltransferase 2, mitochondrial)

Coenzyme metabolism > coenzyme A biosynthesis > pantothenate biosynthesis > pantoate:beta-alanine ligase (1):
- LOC4334806 (pantoate--beta-alanine ligase-like)
